Non-homologous end-joining - Cebus imitator (Panamanian white-faced capuchin)
KEGG pathway cimi03450
Organism: Cebus imitator (Panamanian white-faced capuchin) (Eukaryotes > Animals > Mammals > Primates)
The steps and any description are KEGG's general ones. This genome's genes are matched to them by orthology.
Class: Genetic Information Processing > Replication and repair

Nonhomologous end joining (NHEJ) eliminates DNA double-strand breaks (DSBs) by direct ligation. NHEJ involves binding of the KU heterodimer to double-stranded DNA ends, recruitment of DNA-PKcs (MRX complex in yeast), processing of ends, and recruitment of the DNA ligase IV (LIG4)-XRCC4 complex, which brings about ligation. A recent study shows that bacteria accomplish NHEJ using just two proteins (Ku and DNA ligase), whereas eukaryotes require many factors. NHEJ repairs DSBs at all stages of the cell cycle, bringing about the ligation of two DNA DSBs without the need for sequence homology, and so is error-prone.

Genes:
* DNTT (108285531): DNA nucleotidylexotransferase isoform X1 [K00977; EC 2.7.7.31]
* POLL (108306332): DNA polymerase lambda isoform X1 [K03512; EC 2.7.7.7, 4.2.99.-]
* POLM (108293787): DNA-directed DNA\/RNA polymerase mu isoform X1 [K03513; EC 2.7.7.7]
* FEN1 (108286225): flap endonuclease 1 [K04799; EC 3.1.-.-]
* PRKDC (108294515): DNA-dependent protein kinase catalytic subunit isoform X1 [K06642; EC 2.7.11.1]
* LIG4 (108284793): DNA ligase 4 [K10777; EC 6.5.1.1]
* MRE11 (108282448): double-strand break repair protein MRE11 isoform X1 [K10865]
* RAD50 (108307168): DNA repair protein RAD50 [K10866; EC 3.6.-.-]
* XRCC6 (108290457): X-ray repair cross-complementing protein 6 [K10884]
* XRCC5 (108308914): X-ray repair cross-complementing protein 5 [K10885]
* XRCC4 (108288823): DNA repair protein XRCC4 [K10886]
* DCLRE1C (108305250): protein artemis isoform X1 [K10887; EC 3.1.-.-]
* NHEJ1 (108309086): non-homologous end-joining factor 1 isoform X1 [K10980]
